Lysine metabolism in Aminivibrio pyruvatiphilus DSM 25964
Subsystem of AGORA2 Aminivibrio pyruvatiphilus DSM 25964, a genome-scale metabolic model of Aminivibrio pyruvatiphilus DSM 25964, version 2.01. It holds 7 reactions and 13 genes.

1. Lysine biosynthesis AAA pathway 2/AcetylCoA to Lysine (ACCOALYS1)
   N2-Acetyl-L-aminoadipate + ATP + H+ <-> N2-Acetyl-L-aminoadipyl-delta-phosphate + ADP  (cytosol)
   Genes: Aminivibrio_pyruvatiphilus_DSM_25964__.RAST.CDS.626
   MetaNetX MNXR22676

2. Hydrolysis of Acetyl-Lysine (ACLYSHYc)
   N2-Acetyl-L-lysine + H2O <-> Acetate + L-lysine  (cytosol)
   Genes: Aminivibrio_pyruvatiphilus_DSM_25964__.RAST.CDS.628
   MetaNetX MNXR22679

3. N-acetyl-L,L-diaminopimelate deacetylase (DAPDA), EC 3.5.1.47
   H2O + N6-Acetyl-LL-2,6-diaminoheptanedioate <-> LL-2,6-Diaminoheptanedioate + Acetate  (cytosol)
   Genes: Aminivibrio_pyruvatiphilus_DSM_25964__.RAST.CDS.2561 or Aminivibrio_pyruvatiphilus_DSM_25964__.RAST.CDS.1869 or Aminivibrio_pyruvatiphilus_DSM_25964__.RAST.CDS.1288 or Aminivibrio_pyruvatiphilus_DSM_25964__.RAST.CDS.1514 or Aminivibrio_pyruvatiphilus_DSM_25964__.RAST.CDS.2341 or Aminivibrio_pyruvatiphilus_DSM_25964__.RAST.CDS.2077 or Aminivibrio_pyruvatiphilus_DSM_25964__.RAST.CDS.396 or Aminivibrio_pyruvatiphilus_DSM_25964__.RAST.CDS.807
   MetaNetX MNXR6536

4. diaminopimelate epimerase (DAPE), EC 5.1.1.7
   LL-2,6-Diaminoheptanedioate <-> meso-2,6-Diaminoheptanedioate  (cytosol)
   Genes: Aminivibrio_pyruvatiphilus_DSM_25964__.RAST.CDS.2205
   MetaNetX MNXR1432

5. diaminopimelate decarboxylase (DAPDC), EC 4.1.1.20
   meso-2,6-Diaminoheptanedioate + H+ -> CO2 + L-lysine  (cytosol)
   Genes: Aminivibrio_pyruvatiphilus_DSM_25964__.RAST.CDS.2195
   MetaNetX MNXR1430

6. Lysine 2,3-aminomutase (EC 5.4.3.2) (LYSAM)
   L-lysine <-> (3S)-3,6-Diaminohexanoate  (cytosol)
   Genes: Aminivibrio_pyruvatiphilus_DSM_25964__.RAST.CDS.3084
   MetaNetX MNXR3345

7. L-2-Amino-6-oxopimelate conversion to 2,3,4,5-Tetrahydrodipicolinate (spontaneous) (L2A6ODs)
   L-2-Amino-6-oxopimelate -> H2O + H+ + 2,3,4,5-Tetrahydrodipicolinate  (cytosol)
   MetaNetX MNXR15641

Genes: Aminivibrio_pyruvatiphilus_DSM_25964__.RAST.CDS.626, Aminivibrio_pyruvatiphilus_DSM_25964__.RAST.CDS.628, Aminivibrio_pyruvatiphilus_DSM_25964__.RAST.CDS.2561, Aminivibrio_pyruvatiphilus_DSM_25964__.RAST.CDS.1869, Aminivibrio_pyruvatiphilus_DSM_25964__.RAST.CDS.1288, Aminivibrio_pyruvatiphilus_DSM_25964__.RAST.CDS.1514, Aminivibrio_pyruvatiphilus_DSM_25964__.RAST.CDS.2341, Aminivibrio_pyruvatiphilus_DSM_25964__.RAST.CDS.2077, Aminivibrio_pyruvatiphilus_DSM_25964__.RAST.CDS.396, Aminivibrio_pyruvatiphilus_DSM_25964__.RAST.CDS.807, Aminivibrio_pyruvatiphilus_DSM_25964__.RAST.CDS.2195, Aminivibrio_pyruvatiphilus_DSM_25964__.RAST.CDS.2205, Aminivibrio_pyruvatiphilus_DSM_25964__.RAST.CDS.3084